# RNA biosynthesis > RNA polymerase II-dependent transcription > transcription initiation > TFIIf basal transcription factor heterodimer > subunit beta

Organism: Glycine max
Source: MapMan bin assignment (MapMan store resource 533)

Genes assigned to this bin (4):
glyma.03g147500 LOC100784080 LOC100790941 LOC100788473

Identifier: 15.3.3.4.2
Parent bin: RNA biosynthesis > RNA polymerase II-dependent transcription > transcription initiation > TFIIf basal transcription factor heterodimer
